L-threonine degradation via oxydo-reductase pathway in Polaribacter porphyrae

Class: Amino-acid degradation. Proteins placed by automatic annotation (unreviewed entries).

Sub-pathway: glycine from L-threonine
Step 2 of 2: glycine C-acetyltransferase (EC 2.3.1.29). Genes: kbl (BTO18_15275, A0A2S7WS80)
  glycine + acetyl-CoA = (2S)-2-amino-3-oxobutanoate + CoA [RHEA:20736]
